EMBL GEMs Halotalea alkalilenta IHB B 13600: Fatty Acid Metabolism
Organism: Halotalea alkalilenta IHB B 13600
3 reactions.
The model file names no subsystems; reactions are grouped by the subsystem or pathway that their identifiers have in BiGG, VMH, KEGG or MetaCyc, so a group may be only a fragment of its pathway.

reaction | equation | compartment | EC | gene rule | PMID
FAO10 | ATP + 9 CoA + 7 FAD + 8 H2O + 8 NAD+ + Octadecenoate (n-C18:1) -> 9 Acetyl-CoA + AMP + 7 FADH2 + 8 H+ + 8 NADH + Diphosphate | cytosol | - | - | -
FAO3: Fatty acid oxidation (octadecanoate) | ATP + 9 CoA + 8 FAD + 8 H2O + 8 NAD+ + Octadecanoate (n-C18:0) -> 9 Acetyl-CoA + AMP + 8 FADH2 + 8 H+ + 8 NADH + Diphosphate | cytosol | - | - | -
PLCD | H2O + Phosphatidyl 1D myo inositol -> 1,2-Diacyl-sn-glycerol (dihexadecanoyl, n-C16:0) + H+ + 1D-myo-Inositol 1-phosphate | cytosol | - | - | -